Chloroalkane and chloroalkene degradation in unclassified Bacteroidales [Alistipes] sp. CAG:514 (metagenomic species pangenome msp_0304)
Subsystem of Gut microbiome atlas model msp_0304, a genome-scale metabolic model of unclassified Bacteroidales [Alistipes] sp. CAG:514 (metagenomic species pangenome msp_0304). It holds 6 reactions.
The model file names no subsystems; reactions are grouped by the subsystem or pathway that their identifiers have in BiGG, VMH, KEGG or MetaCyc, so a group may be only a fragment of its pathway.

reaction | equation | compartment | EC | gene rule | PMID
Chloroacetaldehyde:NAD+ oxidoreductase | H2O + NAD + 2-Chloroethanal => NADH + 2 H+ + Chloroacetic acid | cytosol | 1.2.1.3 | - | -
rxn06926 | H2O + ATP + H+ + Ethyne + Reducedferredoxin <=> ADP + Phosphate + Ethylene + Oxidizedferredoxin | cytosol | 1.18.6.1 | - | -
trans-3-Chloro-2-propene-1-ol:NAD+ oxidoreductase | NAD + trans-3-Chloro-2-propene-1-ol <=> NADH + H+ + 3-Chloroallyl aldehyde | cytosol | 1.1.1.1 | - | -
rxn03552 | H2O + 3-Chloroallyl aldehyde => 3 H+ + trans-3-Chloroacrylic acid | cytosol | 1.2.1.3 | - | -
cis-3-Chloro-2-propene-1-ol:NAD+ oxidoreductase | NAD + cis-3-Chloro-2-propene-1-ol <=> NADH + H+ + cis-3-Chloroallyl aldehyde | cytosol | 1.1.1.1 | - | -
rxn06890 | H2O + cis-3-Chloroallyl aldehyde => 3 H+ + cis-3-Chloroacrylic acid | cytosol | 1.2.1.3 | - | -